RNA biosynthesis > RNA polymerase III-dependent transcription > transcription factor (TFIIIa)
Miscanthus sinensis, MapMan bin assignment (PLAZA 5.0)

Identifier: 15.4.2
Parent bin: RNA biosynthesis > RNA polymerase III-dependent transcription

Genes assigned to this bin (4):
- Misin03G160500
- Misin17G027100
- MisinT421700
- Misin14G011500
